N(7)-methylguanine-tRNA biosynthesis in Capsicum baccatum

Class: tRNA modification. Proteins placed by automatic annotation (unreviewed entries).

Member: tRNA (guanine(46)-N(7))-methyltransferase (EC 2.1.1.33). Genes: CQW23_03836 (A0A2G2XCZ5)
  guanosine(46) in tRNA + S-adenosyl-L-methionine = N(7)-methylguanosine(46) in tRNA + S-adenosyl-L-homocysteine [RHEA:42708]
Other members. Genes: CQW23_13627 (A0A2G2WH19)
